Organism: Moraxella lacunata. Proteins placed by automatic annotation (unreviewed entries).

Sub-pathway: D-ribose 5-phosphate from D-ribulose 5-phosphate (non-oxidative stage)
Step 1 of 1: ribose-5-phosphate isomerase (EC 5.3.1.6). Genes: rpiA (NCTC7911_00524, A0A378QF38)
  aldehydo-D-ribose 5-phosphate = D-ribulose 5-phosphate [RHEA:14657]

Sub-pathway: D-glyceraldehyde 3-phosphate and beta-D-fructose 6-phosphate from D-ribose 5-phosphate and D-xylulose 5-phosphate (non-oxidative stage)
Step 2 of 3: transaldolase (EC 2.2.1.2). Genes: talA (NCTC7911_01140, A0A378QGH4)
  D-sedoheptulose 7-phosphate + D-glyceraldehyde 3-phosphate = D-erythrose 4-phosphate + beta-D-fructose 6-phosphate [RHEA:17053]

Pathway: pentose phosphate pathway (carbohydrate degradation) in Moraxella lacunata.
